Photosynthesis > photophosphorylation > photosystem II > PS-II complex > component PsbJ
Capsicum annuum, MapMan bin assignment (PLAZA 5.0)

Identifier: 1.1.1.2.4
Parent bin: Photosynthesis > photophosphorylation > photosystem II > PS-II complex

Genes assigned to this bin (2):
- CAN.G882.3
- CAN.G885.5
